A KEGG organism pathway
Organism: Staphylococcus edaphicus (Prokaryotes > Bacteria > Bacilli > Staphylococcus)
Genes are placed on KEGG's reference pathway by orthology. The organism may not use every step.

[Reaction sequence 1]
1. alpha-D-Glucose => alpha-D-Glucose 6-phosphate. ATP + alpha-D-Glucose <=> ADP + alpha-D-Glucose 6-phosphate (R01786, EC 2.7.1.2). Catalysed by glucokinase: MNY58_06805.
2. alpha-D-Glucose 6-phosphate <=> D-Fructose 6-phosphate (R13199, EC 5.3.1.9). Catalysed by glucose-6-phosphate isomerase: MNY58_09700.
3. D-Fructose 6-phosphate => D-Fructose 1,6-bisphosphate. ATP + D-Fructose 6-phosphate <=> ADP + D-Fructose 1,6-bisphosphate (R00756, EC 2.7.1.11). Catalysed by 6-phosphofructokinase 1: pfkA (MNY58_06110).
4. D-Fructose 1,6-bisphosphate <=> Glycerone phosphate + D-Glyceraldehyde 3-phosphate (R01068, EC 4.1.2.13). Catalysed by fructose-bisphosphate aldolase, class I: MNY58_01185; fructose-bisphosphate aldolase, class II: MNY58_04070.
5. Glycerone phosphate <=> D-Glyceraldehyde 3-phosphate. D-Glyceraldehyde 3-phosphate <=> Glycerone phosphate (R01015, EC 5.3.1.1). Catalysed by triosephosphate isomerase (TIM): tpiA (MNY58_10510).
6. D-Glyceraldehyde 3-phosphate <=> 3-Phospho-D-glyceroyl phosphate. D-Glyceraldehyde 3-phosphate + Orthophosphate + NAD+ <=> 3-Phospho-D-glyceroyl phosphate + NADH + H+ (R01061, EC 1.2.1.12, 1.2.1.59). Catalysed by glyceraldehyde 3-phosphate dehydrogenase (phosphorylating): gap (MNY58_10520); glyceraldehyde-3-phosphate dehydrogenase (NAD(P)+) (phosphorylating): gap (MNY58_06160). Alternatively: D-Glyceraldehyde 3-phosphate + Orthophosphate + NADP+ <=> 3-Phospho-D-glyceroyl phosphate + NADPH + H+ (R01063, EC 1.2.1.59). Catalysed by glyceraldehyde-3-phosphate dehydrogenase (NAD(P)+) (phosphorylating): gap.
7. 3-Phospho-D-glyceroyl phosphate <=> 3-Phospho-D-glycerate. ATP + 3-Phospho-D-glycerate <=> ADP + 3-Phospho-D-glyceroyl phosphate (R01512, EC 2.7.2.3). Catalysed by phosphoglycerate kinase: MNY58_10515.
8. 3-Phospho-D-glycerate <=> 2-Phospho-D-glycerate. 2-Phospho-D-glycerate <=> 3-Phospho-D-glycerate (R01518, EC 5.4.2.11, 5.4.2.12). Catalysed by 2,3-bisphosphoglycerate-dependent phosphoglycerate mutase: MNY58_02585, MNY58_12845; 2,3-bisphosphoglycerate-independent phosphoglycerate mutase: gpmI (MNY58_10505).
9. 2-Phospho-D-glycerate <=> Phosphoenolpyruvate. 2-Phospho-D-glycerate <=> Phosphoenolpyruvate + H2O (R00658, EC 4.2.1.11). Catalysed by enolase 1/2/3: eno (MNY58_10500).
10. Phosphoenolpyruvate => Pyruvate. ATP + Pyruvate <=> ADP + Phosphoenolpyruvate (R00200, EC 2.7.1.40). Catalysed by pyruvate kinase: pyk (MNY58_06115).

[Reaction sequence 2]
1. Oxaloacetate => Phosphoenolpyruvate. ATP + Oxaloacetate <=> ADP + Phosphoenolpyruvate + CO2 (R00341, EC 4.1.1.49). Catalysed by phosphoenolpyruvate carboxykinase (ATP): pckA (MNY58_05665).
2. Phosphoenolpyruvate <=> 2-Phospho-D-glycerate. Reaction R00658 (eno), as in step 9 of reaction sequence 1.
3. 2-Phospho-D-glycerate <=> 3-Phospho-D-glycerate. Reaction R01518 (MNY58_02585, MNY58_12845, gpmI), as in step 8 of reaction sequence 1.
4. 3-Phospho-D-glycerate <=> 3-Phospho-D-glyceroyl phosphate. Reaction R01512 (MNY58_10515), as in step 7 of reaction sequence 1.
5. 3-Phospho-D-glyceroyl phosphate <=> D-Glyceraldehyde 3-phosphate. Reaction R01061 (gap), as in step 6 of reaction sequence 1. Alternatively: Reaction R01063 (gap), as in step 6 of reaction sequence 1.
6. D-Glyceraldehyde 3-phosphate <=> Glycerone phosphate. Reaction R01015 (tpiA), as in step 5 of reaction sequence 1.
7. Glycerone phosphate + D-Glyceraldehyde 3-phosphate <=> D-Fructose 1,6-bisphosphate. Reaction R01068 (MNY58_01185, MNY58_04070), as in step 4 of reaction sequence 1.
8. D-Fructose 1,6-bisphosphate => D-Fructose 6-phosphate. D-Fructose 1,6-bisphosphate + H2O <=> D-Fructose 6-phosphate + Orthophosphate (R00762, EC 3.1.3.11). Catalysed by fructose-1,6-bisphosphatase III: MNY58_02145.

[Reaction sequence 3]
1. Pyruvate + Thiamin diphosphate => 2-(alpha-Hydroxyethyl)thiamine diphosphate. Pyruvate + Thiamin diphosphate <=> 2-(alpha-Hydroxyethyl)thiamine diphosphate + CO2 (R00014, EC 1.2.4.1). Catalysed by pyruvate dehydrogenase E1 component subunit alpha: pdhA (MNY58_09120); pyruvate dehydrogenase E1 component subunit beta: MNY58_09115.
2. 2-(alpha-Hydroxyethyl)thiamine diphosphate + Enzyme N6-(lipoyl)lysine <=> [Dihydrolipoyllysine-residue acetyltransferase] S-acetyldihydrolipoyllysine + Thiamin diphosphate (R03270, EC 1.2.4.1). Catalysed by pyruvate dehydrogenase E1 component subunit alpha: pdhA; pyruvate dehydrogenase E1 component subunit beta: MNY58_09115.
3. [Dihydrolipoyllysine-residue acetyltransferase] S-acetyldihydrolipoyllysine <=> Acetyl-CoA + Enzyme N6-(dihydrolipoyl)lysine. Acetyl-CoA + Enzyme N6-(dihydrolipoyl)lysine <=> CoA + [Dihydrolipoyllysine-residue acetyltransferase] S-acetyldihydrolipoyllysine (R02569, EC 2.3.1.12). Catalysed by pyruvate dehydrogenase E2 component (dihydrolipoyllysine-residue acetyltransferase): MNY58_09110.
- Alternative to steps 1-3: Pyruvate => Acetyl-CoA. Pyruvate + CoA + NAD+ <=> Acetyl-CoA + CO2 + NADH + H+ (R00209, EC 1.2.1.104). Catalysed by pyruvate dehydrogenase E1 component subunit alpha: pdhA; pyruvate dehydrogenase E1 component subunit beta: MNY58_09115; dihydrolipoyl dehydrogenase: lpdA (MNY58_06945), lpdA (MNY58_09105); pyruvate dehydrogenase E2 component (dihydrolipoyllysine-residue acetyltransferase): MNY58_09110. Alternatively: 2 Reduced ferredoxin + Acetyl-CoA + CO2 + 2 H+ <=> 2 Oxidized ferredoxin + Pyruvate + CoA (R01196, EC 1.2.7.11). Catalysed by 2-oxoglutarate/2-oxoacid ferredoxin oxidoreductase subunit alpha: MNY58_08145.
4. Enzyme N6-(dihydrolipoyl)lysine <=> Enzyme N6-(lipoyl)lysine. Enzyme N6-(dihydrolipoyl)lysine + NAD+ <=> Enzyme N6-(lipoyl)lysine + NADH + H+ (R07618, EC 1.8.1.4). Catalysed by dihydrolipoyl dehydrogenase: lpdA.

[Further reactions]
- alpha-D-Glucose <=> beta-D-Glucose (R01602, EC 5.1.3.3). Catalysed by aldose 1-epimerase: MNY58_03075.
- beta-D-Glucose => beta-D-Glucose 6-phosphate. ATP + beta-D-Glucose <=> ADP + beta-D-Glucose 6-phosphate (R01600, EC 2.7.1.2). Catalysed by glucokinase: MNY58_06805.
- alpha-D-Glucose 6-phosphate <=> beta-D-Glucose 6-phosphate (R02739, EC 5.3.1.9). Catalysed by glucose-6-phosphate isomerase: MNY58_09700.
- alpha-D-Glucose 6-phosphate <=> beta-D-Fructose 6-phosphate (R02740, EC 5.3.1.9). Catalysed by glucose-6-phosphate isomerase: MNY58_09700.
- Pyruvate <=> Phosphoenolpyruvate. ATP + Pyruvate + Orthophosphate <=> AMP + Phosphoenolpyruvate + Diphosphate (R00206, EC 2.7.9.1). Catalysed by pyruvate, orthophosphate dikinase: ppdK (MNY58_01115).
- Acetate => Acetyl-CoA. ATP + Acetate + CoA <=> AMP + Diphosphate + Acetyl-CoA (R00235, EC 6.2.1.1). Catalysed by acetyl-CoA synthetase: acsA (MNY58_05920), MNY58_13125.
- Acetaldehyde <=> Acetate. Acetaldehyde + NAD+ + H2O <=> Acetate + NADH + H+ (R00710, EC 1.2.1.3). Catalysed by aldehyde dehydrogenase (NAD+): MNY58_04085.
- Acetaldehyde <=> Acetate. Acetaldehyde + NADP+ + H2O <=> Acetate + NADPH + H+ (R00711, EC 1.2.1.-). Catalysed by aldehyde dehydrogenase: MNY58_00980.
- (S)-Lactate <=> Pyruvate. (S)-Lactate + NAD+ <=> Pyruvate + NADH + H+ (R00703, EC 1.1.1.27). Catalysed by L-lactate dehydrogenase: MNY58_01435, MNY58_05775.
- D-Glucose 1-phosphate <=> alpha-D-Glucose 6-phosphate (R00959, EC 5.4.2.2). Catalysed by phosphoglucomutase: MNY58_09320.
- D-Glucose => alpha-D-Glucose 6-phosphate. Protein N(pi)-phospho-L-histidine + D-Glucose <=> Protein histidine + alpha-D-Glucose 6-phosphate (R02738, EC 2.7.1.199). Catalysed by sugar PTS system EIIA component: MNY58_07365; maltose/glucose PTS system EIICB component: ptsG (MNY58_01325); glucose PTS system EIICBA or EIICB component: ptsG (MNY58_01870).
- Salicin => Salicin 6-phosphate. Protein N(pi)-phospho-L-histidine + Salicin <=> Protein histidine + Salicin 6-phosphate (R04394, EC 2.7.1.-). Catalysed by sugar PTS system EIIA component: MNY58_07365.
- Salicin 6-phosphate => beta-D-Glucose 6-phosphate. Salicin 6-phosphate + H2O <=> Salicyl alcohol + beta-D-Glucose 6-phosphate (R05134, EC 3.2.1.86). Catalysed by 6-phospho-beta-glucosidase: MNY58_02655.
- Arbutin => Arbutin 6-phosphate. Protein N(pi)-phospho-L-histidine + Arbutin <=> Protein histidine + Arbutin 6-phosphate (R05132, EC 2.7.1.-). Catalysed by sugar PTS system EIIA component: MNY58_07365.
- Arbutin 6-phosphate => beta-D-Glucose 6-phosphate. Arbutin 6-phosphate + H2O <=> Hydroquinone + beta-D-Glucose 6-phosphate (R05133, EC 3.2.1.86). Catalysed by 6-phospho-beta-glucosidase: MNY58_02655.

Name of this pathway: Glycolysis / Gluconeogenesis - Staphylococcus edaphicus
KEGG pathway seda00010
Class: Metabolism > Carbohydrate metabolism

[Modules complete in this genome]
- Glycolysis, core module involving three-carbon compounds (M00002)
- Gluconeogenesis, oxaloacetate => fructose-6P (M00003)
- Glycolysis (Embden-Meyerhof pathway), glucose => pyruvate (M00001)
- Pyruvate oxidation, pyruvate => acetyl-CoA (M00307)
